AGORA2 Clostridium saudiense JCC: Peptide metabolism
Organism: Clostridium saudiense JCC
18 reactions and 6 genes.

reaction | equation | compartment | EC | gene rule | PMID
ALAASP1c: Hydrolysis of L-alanyl-L-aspartate | L-alanyl-L-aspartate + H2O <-> L-alanine + L-aspartate | cytosol | 3.4.11.23 | (Clostridium_saudiense_JCC.RAST.CDS.2378 or Clostridium_saudiense_JCC.RAST.CDS.2923) or Clostridium_saudiense_JCC.RAST.CDS.1401 or Clostridium_saudiense_JCC.RAST.CDS.2445 or Clostridium_saudiense_JCC.RAST.CDS.2357 or Clostridium_saudiense_JCC.RAST.CDS.3290 | -
ALAGLN1c: Hydrolysis of L-alanyl-L-glutamine | L-alanyl-L-glutamine + H2O <-> L-alanine + L-glutamine | cytosol | 3.4.11.23 | (Clostridium_saudiense_JCC.RAST.CDS.2378 or Clostridium_saudiense_JCC.RAST.CDS.2923) or Clostridium_saudiense_JCC.RAST.CDS.1401 or Clostridium_saudiense_JCC.RAST.CDS.2445 or Clostridium_saudiense_JCC.RAST.CDS.2357 or Clostridium_saudiense_JCC.RAST.CDS.3290 | -
ALAGLU1c: Hydrolysis of L-alanyl-L-glutamate | L-alanyl-L-glutamate + H2O <-> L-alanine + L-glutamate | cytosol | 3.4.11.23 | (Clostridium_saudiense_JCC.RAST.CDS.2378 or Clostridium_saudiense_JCC.RAST.CDS.2923) or Clostridium_saudiense_JCC.RAST.CDS.1401 or Clostridium_saudiense_JCC.RAST.CDS.2445 or Clostridium_saudiense_JCC.RAST.CDS.2357 or Clostridium_saudiense_JCC.RAST.CDS.3290 | -
ALAGLY1c: Hydrolysis of L-alanylglycine | L-alanylglycine + H2O <-> L-alanine + Glycine | cytosol | 3.4.11.23 | (Clostridium_saudiense_JCC.RAST.CDS.2378 or Clostridium_saudiense_JCC.RAST.CDS.2923) or Clostridium_saudiense_JCC.RAST.CDS.1401 or Clostridium_saudiense_JCC.RAST.CDS.2445 or Clostridium_saudiense_JCC.RAST.CDS.2357 or Clostridium_saudiense_JCC.RAST.CDS.3290 | -
ALAHIS1c: Hydrolysis of L-alanyl-L-histidine | L-alanyl-L-histidine + H2O <-> L-alanine + L-histidine | cytosol | 3.4.11.23 | (Clostridium_saudiense_JCC.RAST.CDS.2923 or Clostridium_saudiense_JCC.RAST.CDS.2378) or Clostridium_saudiense_JCC.RAST.CDS.1401 or Clostridium_saudiense_JCC.RAST.CDS.2445 or Clostridium_saudiense_JCC.RAST.CDS.2357 or Clostridium_saudiense_JCC.RAST.CDS.3290 | -
ALALEU1c: Hydrolysis of L-alanyl-L-leucine | L-alanyl-L-leucine + H2O <-> L-alanine + L-leucine | cytosol | 3.4.11.23 | (Clostridium_saudiense_JCC.RAST.CDS.2378 or Clostridium_saudiense_JCC.RAST.CDS.2923) or Clostridium_saudiense_JCC.RAST.CDS.1401 or Clostridium_saudiense_JCC.RAST.CDS.2445 or Clostridium_saudiense_JCC.RAST.CDS.2357 or Clostridium_saudiense_JCC.RAST.CDS.3290 | -
ALATHR1c: Hydrolysis of L-alanyl-L-threonine | L-alanyl-L-threonine + H2O <-> L-alanine + L-threonine | cytosol | 3.4.11.23 | (Clostridium_saudiense_JCC.RAST.CDS.2923 or Clostridium_saudiense_JCC.RAST.CDS.2378) or Clostridium_saudiense_JCC.RAST.CDS.1401 or Clostridium_saudiense_JCC.RAST.CDS.2445 or Clostridium_saudiense_JCC.RAST.CDS.2357 or Clostridium_saudiense_JCC.RAST.CDS.3290 | -
METALA1c: Hydrolysis of L-methionyl-L-alanine | H2O + L-methionyl-L-alanine <-> L-alanine + L-methionine | cytosol | 3.4.11.23 | (Clostridium_saudiense_JCC.RAST.CDS.2923 or Clostridium_saudiense_JCC.RAST.CDS.2378) or Clostridium_saudiense_JCC.RAST.CDS.1401 or Clostridium_saudiense_JCC.RAST.CDS.2445 or Clostridium_saudiense_JCC.RAST.CDS.2357 or Clostridium_saudiense_JCC.RAST.CDS.3290 | -
GLYMET1c: Hydrolysis of Glycyl-L-methionine | Glycyl-L-methionine + H2O <-> Glycine + L-methionine | cytosol | 3.4.11.23 | (Clostridium_saudiense_JCC.RAST.CDS.2378 or Clostridium_saudiense_JCC.RAST.CDS.2923) or Clostridium_saudiense_JCC.RAST.CDS.1401 or Clostridium_saudiense_JCC.RAST.CDS.2445 or Clostridium_saudiense_JCC.RAST.CDS.2357 or Clostridium_saudiense_JCC.RAST.CDS.3290 | -
GLYASN1c: Hydrolysis of Glycyl-L-asparagine | Glycyl-L-asparagine + H2O <-> L-asparagine + Glycine | cytosol | 3.4.11.23 | (Clostridium_saudiense_JCC.RAST.CDS.2923 or Clostridium_saudiense_JCC.RAST.CDS.2378) or Clostridium_saudiense_JCC.RAST.CDS.1401 or Clostridium_saudiense_JCC.RAST.CDS.2445 or Clostridium_saudiense_JCC.RAST.CDS.2357 or Clostridium_saudiense_JCC.RAST.CDS.3290 | -
GLYASP1c: Hydrolysis of Glycyl-L-aspartate | Glycyl-L-aspartate + H2O <-> L-aspartate + Glycine | cytosol | 3.4.11.23 | (Clostridium_saudiense_JCC.RAST.CDS.2923 or Clostridium_saudiense_JCC.RAST.CDS.2378) or Clostridium_saudiense_JCC.RAST.CDS.1401 or Clostridium_saudiense_JCC.RAST.CDS.2445 or Clostridium_saudiense_JCC.RAST.CDS.2357 or Clostridium_saudiense_JCC.RAST.CDS.3290 | -
GLYGLN1c: Hydrolysis of Glycyl-L-glutamine | Glycyl-L-glutamine + H2O <-> L-glutamine + Glycine | cytosol | 3.4.11.23 | (Clostridium_saudiense_JCC.RAST.CDS.2378 or Clostridium_saudiense_JCC.RAST.CDS.2923) or Clostridium_saudiense_JCC.RAST.CDS.1401 or Clostridium_saudiense_JCC.RAST.CDS.2445 or Clostridium_saudiense_JCC.RAST.CDS.2357 or Clostridium_saudiense_JCC.RAST.CDS.3290 | -
GLYGLU1c: Hydrolysis of Glycyl-L-glutamate | Glycyl-L-glutamate + H2O <-> L-glutamate + Glycine | cytosol | 3.4.11.23 | (Clostridium_saudiense_JCC.RAST.CDS.2378 or Clostridium_saudiense_JCC.RAST.CDS.2923) or Clostridium_saudiense_JCC.RAST.CDS.1401 or Clostridium_saudiense_JCC.RAST.CDS.2445 or Clostridium_saudiense_JCC.RAST.CDS.2357 or Clostridium_saudiense_JCC.RAST.CDS.3290 | -
GLYLEUHYDROc: Hydrolysis of Glycylleucine | Glycylleucine + H2O <-> Glycine + L-leucine | cytosol | 3.4.11.2 | (Clostridium_saudiense_JCC.RAST.CDS.2923 or Clostridium_saudiense_JCC.RAST.CDS.2378) or Clostridium_saudiense_JCC.RAST.CDS.1401 or Clostridium_saudiense_JCC.RAST.CDS.2445 or Clostridium_saudiense_JCC.RAST.CDS.2357 or Clostridium_saudiense_JCC.RAST.CDS.3290 | -
GLYPHEHYc: Hydrolysis of Glycylphenylalanine | Glycylphenylalanine + H2O <-> Glycine + L-phenylalanine | cytosol | 3.4.11.2 | (Clostridium_saudiense_JCC.RAST.CDS.2378 or Clostridium_saudiense_JCC.RAST.CDS.2923) or Clostridium_saudiense_JCC.RAST.CDS.1401 or Clostridium_saudiense_JCC.RAST.CDS.2445 or Clostridium_saudiense_JCC.RAST.CDS.2357 or Clostridium_saudiense_JCC.RAST.CDS.3290 | -
GLYPROPRO1c: Hydrolysis of Prolylglycine | Glycylproline + H2O <-> Glycine + L-proline | cytosol | 3.4.13.18 | (Clostridium_saudiense_JCC.RAST.CDS.2923 or Clostridium_saudiense_JCC.RAST.CDS.2378) or Clostridium_saudiense_JCC.RAST.CDS.1401 or Clostridium_saudiense_JCC.RAST.CDS.2445 or Clostridium_saudiense_JCC.RAST.CDS.2357 or Clostridium_saudiense_JCC.RAST.CDS.3290 | -
GLYTYR1c: Hydrolysis of Glycyl-L-tyrosine | Glycyl-L-tyrosine + H2O <-> Glycine + L-tyrosine | cytosol | 3.4.11.23 | (Clostridium_saudiense_JCC.RAST.CDS.2378 or Clostridium_saudiense_JCC.RAST.CDS.2923) or Clostridium_saudiense_JCC.RAST.CDS.1401 or Clostridium_saudiense_JCC.RAST.CDS.2445 or Clostridium_saudiense_JCC.RAST.CDS.2357 or Clostridium_saudiense_JCC.RAST.CDS.3290 | -
AMPTASEGC: Gly-Cys aminopeptidase | Gly-Cys + H2O -> L-cysteine + Glycine | cytosol | - | (Clostridium_saudiense_JCC.RAST.CDS.2923 or Clostridium_saudiense_JCC.RAST.CDS.2378) or Clostridium_saudiense_JCC.RAST.CDS.1401 or Clostridium_saudiense_JCC.RAST.CDS.2445 or Clostridium_saudiense_JCC.RAST.CDS.2357 or Clostridium_saudiense_JCC.RAST.CDS.3290 | -

Genes: Clostridium_saudiense_JCC.RAST.CDS.2378, Clostridium_saudiense_JCC.RAST.CDS.2923, Clostridium_saudiense_JCC.RAST.CDS.1401, Clostridium_saudiense_JCC.RAST.CDS.2445, Clostridium_saudiense_JCC.RAST.CDS.2357, Clostridium_saudiense_JCC.RAST.CDS.3290